Organism: Marchantia polymorpha
Source: MapMan bin assignment (MapMan store resource 538)

Component (1):
mapoly0115s0013

Component (1):
mapoly0077s0013

MapMan bin: Protein homeostasis > ubiquitin-proteasome system > ubiquitin-fold protein conjugation > ubiquitin conjugation (ubiquitylation) > polyubiquitination > Ubc13-Uev1 conjugating E2 complex
Identifier: 19.2.2.1.5.1
Parent bin: Protein homeostasis > ubiquitin-proteasome system > ubiquitin-fold protein conjugation > ubiquitin conjugation (ubiquitylation) > polyubiquitination
Child terms with annotated genes: Protein homeostasis > ubiquitin-proteasome system > ubiquitin-fold protein conjugation > ubiquitin conjugation (ubiquitylation) > polyubiquitination > Ubc13-Uev1 conjugating E2 complex > component Ubc13 (1); Protein homeostasis > ubiquitin-proteasome system > ubiquitin-fold protein conjugation > ubiquitin conjugation (ubiquitylation) > polyubiquitination > Ubc13-Uev1 conjugating E2 complex > component Uev1 (1)
